Flp/Tad pili in Thermosediminibacter oceani DSM 16646

Genome GCF_000144645.1 (Clostridia); 4 of 12 orthologous groups present.

- CpaB, Flp/Tad pilus assembly protein CpaB/RcpC (COG3745): TOCE_RS02130 (WP_013275244.1, 214 aa)
- CpaF, Flp/Tad pilus assembly ATPase CpaF/TadA (COG4962): TOCE_RS02100 (WP_013275238.1, 384 aa)
- TadB, Flp/Tad pilus assembly platform protein TadB (COG4965): TOCE_RS02110 (WP_013275240.1, 274 aa)
- TadD, Flp/Tad pilus assembly pilotin TadD, contains TPR repeats (COG5010): TOCE_RS07970 (WP_013276356.1, 1023 aa)
Not found in this genome: CpaA (COG4960), CpaC (COG4964), CpaE (COG4963), Flp (COG3847), RcpB (COG6008), TadC (COG2064), TadE (COG4961), TadF (COG6007)
